Pentose phosphate pathway in Cytobacillus firmus

Class: Carbohydrate degradation. Proteins placed by automatic annotation (unreviewed entries).

Sub-pathway: D-glyceraldehyde 3-phosphate and beta-D-fructose 6-phosphate from D-ribose 5-phosphate and D-xylulose 5-phosphate (non-oxidative stage)
Step 2 of 3: transaldolase (EC 2.2.1.2). Genes: tal (DFO70_104242, A0A380Y6M0)
  D-sedoheptulose 7-phosphate + D-glyceraldehyde 3-phosphate = D-erythrose 4-phosphate + beta-D-fructose 6-phosphate [RHEA:17053]

Sub-pathway: D-ribulose 5-phosphate from D-glucose 6-phosphate (oxidative stage)
Step 1 of 3: glucose-6-phosphate dehydrogenase (NADP(+)) (EC 1.1.1.49); glucose-6-phosphate dehydrogenase [NAD(P)(+)] (EC 1.1.1.363). Genes: zwf (DFO70_111135, A0A366JNL0)
  D-glucose 6-phosphate + NADP(+) = 6-phospho-D-glucono-1,5-lactone + NADPH + H(+) [RHEA:15841]
Step 3 of 3: phosphogluconate dehydrogenase (NADP(+)-dependent, decarboxylating) (EC 1.1.1.44). Genes: DFO70_111134 (A0A366JQF1), DFO70_104368 (A0A366JYW9)
  6-phospho-D-gluconate + NADP(+) = D-ribulose 5-phosphate + CO2 + NADPH [RHEA:10116]
